A KEGG organism pathway
Organism: Microbulbifer bruguierae (Prokaryotes > Bacteria > other Gammaproteobacteria > Microbulbifer)
Genes are placed on KEGG's reference pathway by orthology. The organism may not use every step.

Interactions and regulation (reference wiring, genes placed by orthology):
Orthophosphate is linked to the complex of pstB + pstA + pstC + PVT68_16865 [pstS]/PVT68_11735 [pstS] (relation type not given).
Nitrate/Nitrite/Cyanate is linked to the complex of PVT68_05235 [nrtC] + PVT68_05230 [nrtB] + PVT68_05225 [nrtA] (relation type not given).
Orthophosphoric monoester is linked to the complex of PVT68_04715 [phnC] + phnE/PVT68_04720 [phnE] + PVT68_04710 [phnD] (relation type not given).
Capsular polysaccharide is linked to the complex of PVT68_16665 [kpsM] + PVT68_16670 [kpsT] + PVT68_16675 [kpsE] (relation type not given).
Lipopolysaccharide is linked to the complex of PVT68_03055 [wzt] + PVT68_03050 [wzm] (relation type not given).
Sodium cation is linked to the complex of PVT68_08375 [natA] + PVT68_08370 [natB] (relation type not given).
Fe3+ is linked to the complex of PVT68_05585 [afuC] + PVT68_05590 [afuB] + PVT68_05595 [afuA] (relation type not given).
Molybdate is linked to the complex of modC + modB + modA (relation type not given).
Lipoprotein is linked to the complex of lolD + PVT68_02810 [lolC_E_F]/PVT68_02820 [lolC_E_F] (relation type not given).
Lipopolysaccharide is linked to the complex of lptB + lptG + lptF (relation type not given).
Heme is linked to the complex of ccmA + ccmB + PVT68_03785 [ccmC] (relation type not given).
Maltose/Maltodextrin is linked to ugpC (relation type not given).
Galactose oligosaccharide/Cyclomaltodextrin/Maltodextrin is linked to the complex of ugpC + PVT68_09135 [ganQ] (relation type not given).
Melibiose/Raffinose/Isomaltotriose is linked to ugpC (relation type not given).
Mannitol/D-Sorbitol is linked to ugpC (relation type not given).
Urea is linked to the complex of urtE + urtD + urtC + urtB + urtA (relation type not given).
Sucrose/Maltose/alpha,alpha-Trehalose is linked to ugpC (relation type not given).
Oligopeptide is linked to the complex of oppF + oppD + oppC + oppB + PVT68_14205 [oppA] (relation type not given).
Cellobiose is linked to ugpC (relation type not given).
alpha-1,5-L-Arabinobiose/alpha-1,5-L-Arabinotriose/alpha-1,5-L-Arabinotetraose is linked to ugpC (relation type not given).
Chitobiose is linked to ugpC (relation type not given).
Phospholipid is linked to PVT68_06655 [mlaC] (relation type not given).
D-Glucose/D-Mannose is linked to ugpC (relation type not given).
Adenosine/Inosine/Uridine is linked to the complex of PVT68_10370 [bmpA] + PVT68_10365 [nupC] + PVT68_10355 [nupA] + PVT68_10360 [nupB] (relation type not given).
Zinc cation is linked to the complex of znuC + PVT68_11015 [znuB] + PVT68_11005 [znuA] (relation type not given).
D-Galactofuranose is linked to the complex of PVT68_14960 [ytfQ] + PVT68_14965 [ytfR] + yjfF/PVT68_14970 [ytfT] (relation type not given).

Genes:
PVT68_05225: CmpA/NrtA family ABC transporter substrate-binding protein [K15576]
PVT68_05230: ABC transporter permease [K15577]
PVT68_05235: ABC transporter ATP-binding protein [K15578; EC 7.3.2.4]
modA (PVT68_15985): molybdate ABC transporter substrate-binding protein [K02020]
modA (PVT68_02240): molybdate ABC transporter substrate-binding protein [K02020]
modB (PVT68_02245): molybdate ABC transporter permease subunit [K02018]
modC (PVT68_02250): molybdenum ABC transporter ATP-binding protein [K02017; EC 7.3.2.5]
PVT68_05595: extracellular solute-binding protein [K02012]
PVT68_05590: iron ABC transporter permease [K02011]
PVT68_05585: ABC transporter ATP-binding protein [K02010; EC 7.2.2.7]
ugpC (PVT68_09145): sn-glycerol-3-phosphate ABC transporter ATP-binding protein UgpC [K10112; EC 7.5.2.-]
PVT68_09135: sugar ABC transporter permease [K15772]
PVT68_06655: ABC transporter substrate-binding protein [K07323]
PVT68_10370: BMP family ABC transporter substrate-binding protein [K07335]
PVT68_10360: ABC transporter permease [K23535]
PVT68_10365: ABC transporter permease [K23536]
PVT68_10355: ABC transporter ATP-binding protein [K23537]
PVT68_14960: ABC transporter substrate-binding protein [K23508]
PVT68_14970: ABC transporter permease [K23509]
yjfF (PVT68_14975): sugar ABC transporter permease YjfF [K23509]
PVT68_14965: sugar ABC transporter ATP-binding protein [K10820; EC 7.5.2.9]
PVT68_16865: substrate-binding domain-containing protein [K02040]
PVT68_11735: PstS family phosphate ABC transporter substrate-binding protein [K02040]
pstC (PVT68_11740): phosphate ABC transporter permease subunit PstC [K02037]
pstA (PVT68_11745): phosphate ABC transporter permease PstA [K02038]
pstB (PVT68_11750): phosphate ABC transporter ATP-binding protein PstB [K02036; EC 7.3.2.1]
PVT68_04710: putative selenate ABC transporter substrate-binding protein [K02044]
PVT68_04720: ABC transporter permease subunit [K02042]
phnE (PVT68_04725): phosphonate ABC transporter, permease protein PhnE [K02042]
PVT68_04715: ATP-binding cassette domain-containing protein [K02041; EC 7.3.2.2]
urtA (PVT68_14880): urea ABC transporter substrate-binding protein [K11959]
urtB (PVT68_14885): urea ABC transporter permease subunit UrtB [K11960]
urtC (PVT68_14890): urea ABC transporter permease subunit UrtC [K11961]
urtD (PVT68_14895): urea ABC transporter ATP-binding protein UrtD [K11962]
urtE (PVT68_14900): urea ABC transporter ATP-binding subunit UrtE [K11963]
PVT68_14205: peptide ABC transporter substrate-binding protein [K15580]
oppB (PVT68_14200): oligopeptide ABC transporter permease OppB [K15581]
oppC (PVT68_14195): oligopeptide ABC transporter permease OppC [K15582]
oppD (PVT68_14190): oligopeptide ABC transporter ATP-binding protein OppD [K15583]
oppF (PVT68_14185): murein tripeptide/oligopeptide ABC transporter ATP binding protein OppF [K10823]
PVT68_11005: metal ABC transporter substrate-binding protein [K09815]
PVT68_11015: iron chelate uptake ABC transporter family permease subunit [K09816]
znuC (PVT68_11010): zinc ABC transporter ATP-binding protein ZnuC [K09817; EC 7.2.2.20]
PVT68_16675: hypothetical protein [K10107]
PVT68_16665: ABC transporter permease [K09688]
PVT68_16670: ABC transporter ATP-binding protein [K09689; EC 7.6.2.12]
PVT68_03050: ABC transporter permease [K09690]
PVT68_03055: ABC transporter ATP-binding protein [K09691; EC 7.5.2.14]
PVT68_08370: ABC transporter permease [K09696]
PVT68_08375: ATP-binding cassette domain-containing protein [K09697; EC 7.2.2.4]
PVT68_02810: lipoprotein-releasing ABC transporter permease subunit [K09808]
PVT68_02820: lipoprotein-releasing ABC transporter permease subunit [K09808]
lolD (PVT68_02815): lipoprotein-releasing ABC transporter ATP-binding protein LolD [K09810; EC 7.6.2.-]
ccmD (PVT68_03780): heme exporter protein CcmD [K02196]
PVT68_03785: heme ABC transporter permease [K02195]
ccmB (PVT68_03790): heme exporter protein CcmB [K02194]
ccmA (PVT68_03795): cytochrome c biogenesis heme-transporting ATPase CcmA [K02193; EC 7.6.2.5]
lptF (PVT68_04345): LPS export ABC transporter permease LptF [K07091]
lptG (PVT68_04340): LPS export ABC transporter permease LptG [K11720]
lptB (PVT68_06680): LPS export ABC transporter ATP-binding protein [K06861; EC 7.5.2.5]
ftsX (PVT68_11995): permease-like cell division protein FtsX [K09811]
ftsE (PVT68_11990): cell division ATP-binding protein FtsE [K09812]
msbA (PVT68_02485): lipid A export permease/ATP-binding protein MsbA [K11085; EC 7.5.2.6]
PVT68_04470: peptidase domain-containing ABC transporter [K13409]
PVT68_05420: ABC transporter ATP-binding protein/permease [K24821]
PVT68_04740: type I secretion system permease/ATPase [K12541]

This pathway is ABC transporters - Microbulbifer bruguierae.
KEGG pathway mbrg02010
Class: Environmental Information Processing > Membrane transport
